Organism: Micromonas commoda
Source: MapMan bin assignment (PLAZA 5.0)

Ring Complex (4):
MCO03G564, MCO10G199, MCO03G526, MCO13G304

Augmin Ring Complex recruiting complex (1):
MCO02G029

CCT-interacting folding cofactor (1):
MCO09G765

MapMan bin: Cytoskeleton organisation > microtubular network > microtubule Tubulin heterodimer formation
Identifier: 20.1.2
Parent bin: Cytoskeleton organisation > microtubular network
Child terms with annotated genes: Cytoskeleton organisation > microtubular network > microtubule Tubulin heterodimer formation > gamma-Tubulin Ring Complex (gamma-TuRC) (4); Cytoskeleton organisation > microtubular network > microtubule Tubulin heterodimer formation > Augmin gamma-Tubulin Ring Complex recruiting complex (1); Cytoskeleton organisation > microtubular network > microtubule Tubulin heterodimer formation > CCT-interacting tubulin folding cofactor (PLP3) (1)
